MapMan bin: Photosynthesis > photophosphorylation > photosystem I > assembly and maintenance > assembly factor (PSA2)
Species: Capsicum annuum
Database: MapMan bin assignment (PLAZA 5.0)
Identifier: 1.1.4.3.7
Parent bin: Photosynthesis > photophosphorylation > photosystem I > assembly and maintenance

Genes assigned to this bin (1):
- CAN.G140.24
